RNA biosynthesis > transcriptional regulation > transcriptional repression
Phyllostachys edulis, MapMan bin assignment (PLAZA 5.0)

Identifier: 15.5.51
Parent bin: RNA biosynthesis > transcriptional regulation
Child terms with annotated genes: RNA biosynthesis > transcriptional regulation > transcriptional repression > transcriptional co-repressor (TPL/TPR) (8); RNA biosynthesis > transcriptional regulation > transcriptional repression > transcriptional co-repressor (ECAP) (4); RNA biosynthesis > transcriptional regulation > transcriptional repression > transcriptional co-repressor (AFP/NINJA) (7); RNA biosynthesis > transcriptional regulation > transcriptional repression > transcriptional repressor (TIE/SPL) (8); RNA biosynthesis > transcriptional regulation > transcriptional repression > transcriptional repressor (NF-X1) (3); RNA biosynthesis > transcriptional regulation > transcriptional repression > LEUNIG-SEUSS repressor complex (15)

RNA biosynthesis > transcriptional regulation > transcriptional repression > transcriptional co-repressor (TPL/TPR) (8):
PH02Gene17347 PH02Gene32568 PH02Gene29424 PH02Gene08823 PH02Gene29422 PH02Gene18308 PH02Gene35899 PH02Gene14403

RNA biosynthesis > transcriptional regulation > transcriptional repression > transcriptional co-repressor (ECAP) (4):
- PH02Gene09357
- PH02Gene17567
- PH02Gene35585
- PH02Gene44420

RNA biosynthesis > transcriptional regulation > transcriptional repression > transcriptional co-repressor (AFP/NINJA) (7):
PH02Gene01393 PH02Gene16544 PH02Gene19820 PH02Gene20365 PH02Gene20852 PH02Gene29870 PH02Gene44540

RNA biosynthesis > transcriptional regulation > transcriptional repression > transcriptional repressor (TIE/SPL) (8):
PH02Gene39648 PH02Gene10850 PH02Gene01391 PH02Gene26424 PH02Gene35093 PH02Gene34636 PH02Gene39595 PH02Gene18387

RNA biosynthesis > transcriptional regulation > transcriptional repression > transcriptional repressor (NF-X1) (3):
PH02Gene05265, PH02Gene07313, PH02Gene15581

RNA biosynthesis > transcriptional regulation > transcriptional repression > LEUNIG-SEUSS repressor complex (15):
- PH02Gene05868
- PH02Gene09035
- PH02Gene10987
- PH02Gene14446
- PH02Gene15652
- PH02Gene16390
- PH02Gene21288
- PH02Gene21483
- PH02Gene21484
- PH02Gene30267
- PH02Gene38670
- PH02Gene40360
- PH02Gene41691
- PH02Gene43668
- PH02Gene46680
